Complex: Predicted complex DNAJC12-LIPH-MSTO1
Organism: Homo sapiens
Complex Portal accession: CPX-20736

Components:
LIPH (Lipase member H, UniProt Q8WWY8)
MSTO1 (Protein misato homolog 1, UniProt Q9BUK6)
DNAJC12 (DnaJ homolog subfamily C member 12, UniProt Q9UKB3)

hu.MAP: huMAP3_09937.1
Evidence: machine learning method evidence used in automatic assertion (ECO:0008004)